Organism: Photorhabdus namnaonensis. Proteins placed by automatic annotation (unreviewed entries).

Sub-pathway: S-adenosyl-L-methionine from L-methionine
Step 1 of 1: methionine adenosyltransferase (EC 2.5.1.6). Genes: metK (Phpb_00737, A0A1B8YM84)
  L-methionine + ATP + H2O = S-adenosyl-L-methionine + phosphate + diphosphate [RHEA:21080]

Pathway: S-adenosyl-L-methionine biosynthesis (amino-acid biosynthesis) in Photorhabdus namnaonensis.
